holoprosencephaly 12
Mus musculus, Rat Genome Database disease ontology annotations

A holoprosencephaly that is characterized by abnormal separation of the embryonic forebrain resulting in dysmorphic facial features and often, but not always, impaired neurologic development and that has material basis in heterozygous mutation in the CNOT1 gene on chromosome 16q21.

Identifier: DOID:0081398
Synonyms: holoprosencephaly 12, with or without pancreatic agenesis; HPE12
Parent terms: is a autosomal dominant disease; is a holoprosencephaly
Evidence codes: ISO sequence orthology

Genes annotated directly (1):
- Cnot1 (CCR4-NOT transcription complex, subunit 1): ISO from OMIM; ISO from ClinVar PMID:25299611
